Cytoskeleton organisation > microtubular network > microtubule Tubulin heterodimer formation > gamma-Tubulin Ring Complex (gamma-TuRC)
Lactuca sativa, MapMan bin assignment (PLAZA 5.0)

Identifier: 20.1.2.1
Parent bin: Cytoskeleton organisation > microtubular network > microtubule Tubulin heterodimer formation
Child terms with annotated genes: Cytoskeleton organisation > microtubular network > microtubule Tubulin heterodimer formation > gamma-Tubulin Ring Complex (gamma-TuRC) > gamma tubulin component TUG1 (2); Cytoskeleton organisation > microtubular network > microtubule Tubulin heterodimer formation > gamma-Tubulin Ring Complex (gamma-TuRC) > component GCP2 (1); Cytoskeleton organisation > microtubular network > microtubule Tubulin heterodimer formation > gamma-Tubulin Ring Complex (gamma-TuRC) > component GCP3 (2); Cytoskeleton organisation > microtubular network > microtubule Tubulin heterodimer formation > gamma-Tubulin Ring Complex (gamma-TuRC) > component GCP4 (2); Cytoskeleton organisation > microtubular network > microtubule Tubulin heterodimer formation > gamma-Tubulin Ring Complex (gamma-TuRC) > component GCP5 (1); Cytoskeleton organisation > microtubular network > microtubule Tubulin heterodimer formation > gamma-Tubulin Ring Complex (gamma-TuRC) > component GCP6 (1); Cytoskeleton organisation > microtubular network > microtubule Tubulin heterodimer formation > gamma-Tubulin Ring Complex (gamma-TuRC) > regulatory component GCP-WD/NEDD1 (1)

Cytoskeleton organisation > microtubular network > microtubule Tubulin heterodimer formation > gamma-Tubulin Ring Complex (gamma-TuRC) > gamma tubulin component TUG1 (2):
- Lsat_1_v5_gn_7_1921
- Lsat_1_v5_gn_5_84941

Cytoskeleton organisation > microtubular network > microtubule Tubulin heterodimer formation > gamma-Tubulin Ring Complex (gamma-TuRC) > component GCP2 (1):
- Lsat_1_v5_gn_2_27601

Cytoskeleton organisation > microtubular network > microtubule Tubulin heterodimer formation > gamma-Tubulin Ring Complex (gamma-TuRC) > component GCP3 (2):
Lsat_1_v5_gn_5_165321, Lsat_1_v5_gn_9_26020

Cytoskeleton organisation > microtubular network > microtubule Tubulin heterodimer formation > gamma-Tubulin Ring Complex (gamma-TuRC) > component GCP4 (2):
- Lsat_1_v5_gn_8_164240
- Lsat_1_v5_gn_9_43261

Cytoskeleton organisation > microtubular network > microtubule Tubulin heterodimer formation > gamma-Tubulin Ring Complex (gamma-TuRC) > component GCP5 (1):
Lsat_1_v5_gn_6_69040

Cytoskeleton organisation > microtubular network > microtubule Tubulin heterodimer formation > gamma-Tubulin Ring Complex (gamma-TuRC) > component GCP6 (1):
Lsat_1_v5_gn_5_75780

Cytoskeleton organisation > microtubular network > microtubule Tubulin heterodimer formation > gamma-Tubulin Ring Complex (gamma-TuRC) > regulatory component GCP-WD/NEDD1 (1):
- Lsat_1_v5_gn_8_14640
